MapMan bin: Carbohydrate metabolism > starch metabolism > degradation > hydrolysis and phosphorolysis
Species: Schrenkiella parvula
Database: MapMan bin assignment (PLAZA 5.0)
Identifier: 3.2.3.3
Parent bin: Carbohydrate metabolism > starch metabolism > degradation
Child terms with annotated genes: Carbohydrate metabolism > starch metabolism > degradation > hydrolysis and phosphorolysis > amylase activities (10); Carbohydrate metabolism > starch metabolism > degradation > hydrolysis and phosphorolysis > starch-debranching activities (2); Carbohydrate metabolism > starch metabolism > degradation > hydrolysis and phosphorolysis > plastidial glucanotransferase (DPE1) (1); Carbohydrate metabolism > starch metabolism > degradation > hydrolysis and phosphorolysis > plastidial alpha-glucan phosphorylase (1)

Carbohydrate metabolism > starch metabolism > degradation > hydrolysis and phosphorolysis > amylase activities (10):
- Sp6g25670
- Sp7g13420
- Sp5g24940
- Sp5g31260
- Sp6g00530
- Sp3g22040
- Sp7g23000
- Sp7g17080
- Sp4g14680
- Sp6g17610

Carbohydrate metabolism > starch metabolism > degradation > hydrolysis and phosphorolysis > starch-debranching activities (2):
Sp6g38370, Sp6g08550

Carbohydrate metabolism > starch metabolism > degradation > hydrolysis and phosphorolysis > plastidial glucanotransferase (DPE1) (1):
Sp2g27940

Carbohydrate metabolism > starch metabolism > degradation > hydrolysis and phosphorolysis > plastidial alpha-glucan phosphorylase (1):
- Sp2g17920
